Organism: Liquorilactobacillus sucicola DSM 21376 = JCM 15457. Proteins placed by automatic annotation (unreviewed entries).

Sub-pathway: (R)-pantoate from 3-methyl-2-oxobutanoate
Step 2 of 2: 2-dehydropantoate 2-reductase (EC 1.1.1.169). Genes: FD15_GL000941 (A0A023CXV7), FD15_GL000940 (A0A0R2DUN3)
  (R)-pantoate + NADP(+) = 2-dehydropantoate + NADPH + H(+) [RHEA:16233]

Pathway: (R)-pantothenate biosynthesis (cofactor biosynthesis) in Liquorilactobacillus sucicola DSM 21376 = JCM 15457.
